16S rRNA modification in Caloranaerobacter azorensis T3-1

Genome GCF_010669085.1 (Tissierellia); 10 of 16 orthologous groups present.

- RsmA, 16S rRNA A1518 and A1519 N6-dimethyltransferase RsmA/KsgA/DIM1 (COG0030; EC 2.1.1.182): G3A45_RS11085 (WP_163235594.1, 289 aa)
- RsmB, 16S rRNA C967 or C1407 C5-methylase, RsmB/RsmF family (COG0144; EC 2.1.1.176): G3A45_RS00730 (WP_204260259.1, 452 aa), G3A45_RS02370 (WP_250160169.1, 446 aa)
- RsmD, 16S rRNA G966 N2-methylase RsmD (COG0742; EC 2.1.1.171): G3A45_RS02305 (WP_204260265.1, 211 aa)
- RsmE, 16S rRNA U1498 N3-methylase RsmE (COG1385; EC 2.1.1.193): G3A45_RS02770 (WP_163234434.1, 248 aa)
- RsmG, 16S rRNA G527 N7-methylase RsmG (COG0357; EC 2.1.1.170): G3A45_RS11600 (WP_163235703.1, 238 aa)
- RmsH, 16S rRNA C1402 N4-methylase RsmH (COG0275; EC 2.1.1.199): G3A45_RS04895 (WP_163236177.1, 310 aa)
- RsmI, 16S rRNA C1402 (ribose-2'-O) methylase RsmI (COG0313; EC 2.1.1.198): G3A45_RS11145 (WP_163235605.1, 283 aa)
- RimM, 16S rRNA maturation factor RimM (COG0806): G3A45_RS02160 (WP_035162835.1, 164 aa)
- RsuA, 16S rRNA U516 or 23S rRNA U2605 pseudouridylate synthase RsuA (COG1187; EC 5.4.99.19): G3A45_RS00735 (WP_163234175.1, 240 aa), G3A45_RS01180 (WP_163234225.1, 235 aa)
- YbeY, 16S rRNA maturation RNase YbeY (COG0319): G3A45_RS02650 (WP_163234415.1, 154 aa)
Not found in this genome: RsmC (COG2813), IMP4 (COG2136), Nop10 (COG2260), Tsr3 (COG2042), GAR1 (COG3277), RlmE (COG0293)
